Organism: Pan troglodytes
Source: TargetScanHuman 8.0
Method: default predictions from seed matches in 3' UTRs; a lower score predicts stronger repression; sites lie in this species' sequence aligned to the human 3' UTR, and genes are matched by the human symbol

Cumulative weighted context++ score -0.4 or lower (4):
LEPROT, LPP, PTS, ZNF292

Score from -0.4 to -0.2 (45):
ACTC1, AHR, APLN, ARG1, ATXN7L2, B2M, BTBD10, C1orf43, C5orf47, CCNG2, EDNRB, GNG13, H3F3A, HOXB2, IGFBP3, IL4, KRR1, MAL, MAP3K2, MED28, NFE2L2, NT5C1B-RDH14, PLAAT3, PNO1, POPDC3,
PREX2, RANGRF, RGS4, RHOA, RNF7, RNH1, SAMD12, SGCE, SIVA1, SMIM15, SNX3, SNX6, SPCS1, SPRY3, SUMO2, TCF21, TOX2, TVP23B, UBE2D1, ZFPM2

Score weaker than -0.2, or not scored (1321):
AADAT, ABAT, ABCA1, ABCD2, ABCG1, ABHD13, ABHD15, AC104841.2, ACER2, ACOX1, ACTR10, ACTR3, ACTRT3, ACVR1C, ACVR2B, ADAM17, ADAMTS1, ADAMTS16, ADAMTS2, ADAMTS5, ADARB1, ADCY6, ADGRB3, ADGRL3, ADIPOR2,
ADPGK, AFF3, AFF4, AFG1L, AGFG1, AGO1, AGO3, AGPAT2, AGPAT5, AGPS, AK3, AKT3, ALAS1, ALCAM, ALDH1A3, ALS2, ALX4, AMD1, AMER2, AMMECR1, ANGPTL1, ANKH, ANKIB1, ANKRD12, ANKRD13C,
ANKRD13D, ANKRD27, ANKRD28, ANKRD29, ANKRD33B, ANKRD40, ANKRD45, ANKRD62, ANO2, ANO6, ANP32E, AP1AR, AP3B1, AP3M1, AP4E1, APH1B, APPBP2, APPL1, ARAP3, ARFGEF1, ARFRP1, ARHGAP19-SLIT1, ARHGAP24, ARHGAP29, ARHGAP35,
ARHGEF26, ARHGEF40, ARHGEF6, ARID1B, ARID3A, ARL4A, ARL4C, ARL4D, ARL5A, ARL5B, ARL6, ARMC10, ARMC8, ARMCX3, AS3MT, ASB7, ASF1A, ATAD1, ATF1, ATF6, ATF7IP, ATOSB, ATP11A, ATP12A, ATP13A3,
ATP1B1, ATP2A1, ATP2B4, ATP2C1, ATP6V1C1, ATP7A, ATP8B1, ATP8B2, AVPR1A, AZIN1, B3GALNT2, B3GALT1, B3GALT6, B3GAT1, B4GALT4, BACE1, BAIAP2L1, BANP, BAZ2A, BBX, BCL10, BCL2L2, BCLAF3, BCOR, BDH1,
BDP1, BECN1, BEGAIN, BHLHE41, BICDL1, BLCAP, BLTP3B, BMP2K, BMPER, BMPR1A, BNIP2, BOD1L1, BPNT2, BRAP, BRD1, BRD7, BRMS1L, BRPF3, BRSK2, BRWD1, BRWD3, BTAF1, C10orf12, C11orf30, C12orf66,
C16orf74, C17orf85, C1orf52, C1QTNF3, C21orf91, C2CD4C, C2CD5, C3H3orf38, C3orf58, C3orf70, C6orf132, C7orf63, C9orf40, CABLES1, CABP7, CADM3, CALCR, CALM1, CALN1, CAMK2A, CAMSAP2, CAND1, CAPN7, CAPZA1, CARM1,
CASD1, CASK, CAST, CASZ1, CAV2, CCDC68, CCND2, CCNDBP1, CCNJ, CD109, CD40LG, CD47, CD69, CDC42BPA, CDC42BPG, CDC42SE2, CDC73, CDH1, CDK12, CDK13, CDK5R1, CDON, CEACAM1, CEP128, CEP57,
CEP57L1, CEP85, CEPT1, CERCAM, CFL2, CGGBP1, CGRRF1, CHD7, CHIC1, CHIC2, CHL1, CHMP7, CHST11, CHUK, CIBAR1, CISD3, CIT, CKAP5, CLCN3, CLCN5, CLDN11, CLDN23, CLIP4, CLK4, CLSTN2,
CLTC, CMTM6, CNNM2, CNOT12, CNTNAP2, COBLL1, COG3, COPS2, COQ10A, CORO1C, COX17, COX7B, CPD, CPEB3, CPNE8, CREB1, CREBRF, CREBZF, CRKL, CRNKL1, CRY2, CSE1L, CSMD3, CTDSPL2, CTH,
CTSS, CUL4A, CWC22, CWC25, CXADR, CXCL14, CYFIP1, CYLD, CYP20A1, CYP26B1, DAAM2, DAPP1, DARS1, DAZ2, DAZ3, DAZ4, DAZL, DBF4, DCAF12, DCAF5, DCTN5, DCUN1D1, DCUN1D5, DCX, DDHD1,
DDHD2, DDN, DDR2, DDX42, DDX5, DEK, DENND2C, DESI1, DESI2, DGKD, DGKH, DHX35, DHX40, DIAPH2, DIO2, DIPK1A, DIXDC1, DLC1, DLD, DLG1, DLGAP2, DLL4, DLX3, DMD, DNAAF10,
DNAJB1, DNAJB4, DNAJC11, DNAJC15, DNAJC18, DNAJC19, DNAJC2, DNAJC27, DNMT3A, DOT1L, DPP3, DPP9, DPY19L3, DR1, DRP2, DSC3, DSCAM, DUSP19, DUSP2, DUSP4, DYNC1I2, DYRK2, E2F7, EDEM1, EDEM3,
EFNA2, EFNA4, EHD4, EIF1AX, EIF2S1, EIF3A, EIF3J, EIF4E, EIF5A2, EIF5B, ELAVL2, ELAVL4, ELK3, ELOC, ELP5, EMC8, EMP1, EMP2, EN2, ENAH, ENTPD1, EPAS1, EPN2, ERI1, ERLIN2,
ERN1, ERO1B, ERP44, ESCO1, ESCO2, ESF1, ESYT3, ETV1, ETV6, EVI2B, EVI5, EXOC5, EXOSC3, EXPH5, F2RL1, F3, FA2H, FAF2, FAHD2A, FAM117B, FAM124B, FAM131B, FAM13B, FAM162B, FAM168B,
FAM171B, FAM19A1, FAM227A, FAR1, FAT3, FAXC, FBLN7, FBN1, FBRSL1, FBXL16, FBXL17, FBXL3, FBXL4, FBXO21, FBXO3, FBXO30, FBXO38, FBXO46, FDX1, FEM1C, FGD6, FGF12, FGF2, FGF23, FGF7,
FGFR4, FGR, FHL2, FIGN, FKBP7, FLRT2, FNIP1, FNIP2, FOXN2, FRAS1, FREM2, FRMD6, FRRS1L, FRS2, FSD2, FSTL4, FTO, FTSJ3, FUT8, FZD3, G2E3, G3BP1, GABPA, GABRB1, GALNT13,
GAN, GARRE1, GAS1, GAS7, GATA6, GCC2, GDI2, GEMIN5, GEMIN8, GFPT2, GINM1, GINS2, GK, GLCE, GLIPR1, GLIS2, GLS, GLUL, GNA13, GNAL, GOLGA1, GOPC, GOSR1, GPATCH2L, GPD2,
GPR137B, GPR15, GPR161, GPR37, GPR75, GPRC5B, GRAMD1C, GREB1, GREM2, GRHL2, GRID1, GRIK1-AS2, GRIN2B, GRM5, GRWD1, GTF2E2, GTF3C2, GTPBP1, GUCY1B1, GULP1, H3-3B, HACD2, HAPLN1, HAS3, HCN4,
HDLBP, HEATR3, HECW2, HELZ, HERC3, HERPUD1, HERPUD2, HHIP, HIF1A, HIPK1, HIPK2, HIVEP2, HLTF, HMGB1, HMGN2, HMGN5, HNF4G, HNRNPA0, HNRNPA3, HNRNPH3, HNRNPU, HOXA1, HOXA10, HOXB5, HOXC12,
HPSE, HRK, HS2ST1, HS3ST3A1, HS3ST3B1, HSD11B1, HSPA4L, HSPE1-MOB4, HSPH1, HYCC1, IAH1, ICAM5, ICMT, ID3, IDE, IDH2, IFFO2, IFNG, IGDCC4, IGF1, IGF2BP3, IGSF10, IGSF11, IL10, IL1A,
IL6ST, INO80, INSM1, IPMK, IPO7, IQGAP2, IRF1, IRF2BP1, IRF2BPL, IRF9, IRS1, ISG20L2, ISY1-RAB43, ITFG1, ITGA6, ITGA9, JAK1, JAKMIP2, JAM3, JAZF1, JCAD, KANSL1, KAT6B, KCMF1, KCNA4,
KCNAB1, KCNB1, KCNJ16, KCNJ6, KCNK1, KCNQ3, KCNS3, KCTD15, KDELR1, KDM6B, KDM7A, KIAA0408, KIAA0754, KIAA0947, KIF13A, KIF1A, KIF2A, KIT, KLF10, KLF3, KLF7, KLHDC3, KLHL15, KLHL3, KLHL9,
KMT2D, KMT5A, KPNA4, KRCC1, KRIT1, KRT5, LAMC1, LAMTOR3, LANCL3, LBR, LCOR, LDB2, LDLRAD4, LEPROTL1, LGR5, LHFPL3, LHX1, LIFR, LIN7A, LIN7C, LIX1L, LLPH, LMBRD2, LMO7, LMTK2,
LMX1A, LNPEP, LOC459477, LOC736102, LOC749905, LOX, LPCAT1, LPPR5, LRIG1, LRIG3, LRP12, LRP1B, LRP2BP, LRP8, LRRC40, LRRC55, LRRC57, LRRC59, LRRC8B, LRRC8C, LRRFIP2, LUC7L, LUZP2, LZIC, MACF1,
MACROD2, MAD2L1, MAFF, MAFG, MAGI3, MAML1, MAML2, MAN1A2, MAP3K1, MAP7, MAP9, MAPK14, MAPK6, MAPK8IP2, MAPKBP1, MARCHF2, MARCHF7, MAT2A, MATCAP2, MATN3, MB21D2, MBNL3, MBOAT2, MCC, MCMBP,
MCOLN2, MED12L, MED14, MED17, MEMO1, MET, METTL16, METTL9, MEX3A, MFAP3L, MFHAS1, MIA3, MICAL2, MICALCL, MID1, MIDEAS, MISO1, MITF, MLF1, MOB4, MON2, MORC2, MOSPD1, MPPED2, MPZL3,
MRPS23, MSH2, MSRB3, MTDH, MTMR9, MTUS2, MXI1, MYCL, MYF5, MYLK, MYNN, MYO10, MYO1C, MYO1E, MYO9A, MYRIP, MZT1, N4BP2, NABP1, NBEAL1, NCAPD3, NCK1, NCK2, NCOA1, NCOA2,
NDFIP2, NDNF, NDUFB9, NECAB1, NECTIN1, NEK6, NET1, NETO2, NEXMIF, NFAT5, NFATC2, NFATC3, NFE2L1, NFE2L3, NFKB1, NFU1, NFYA, NFYB, NHLH1, NHLH2, NIPA1, NKAIN1, NKRF, NKX3-2, NMD3,
NOG, NOTCH1, NOTCH3, NOTUM, NPAS4, NPAT, NPBWR1, NPEPPS, NPFFR1, NPNT, NPTX1, NPTX2, NR2C1, NR2C2, NR4A3, NRARP, NRG2, NSG2, NSL1, NSUN3, NT5C1B, NUCKS1, NUDT11, NUDT4, NUP58,
NUP88, OCLN, OCRL, OGFRL1, OGT, ONECUT1, ONECUT2, ONECUT3, ORC4, OSBPL10, OSBPL6, OSM, OSTM1, OTC, OTP, OTUD4, OTUD7B, OVOL1, PAG1, PAIP1, PAK2, PAK4, PALM2AKAP2, PAN2, PANK3,
PAPPA2, PAQR3, PARM1, PBX1, PCGF3, PCNX1, PCSK1, PCSK5, PCSK6, PCYT1B, PDCD4, PDCL, PDCL3, PDE10A, PDE3A, PDGFRA, PDHB, PDIK1L, PDK4, PDS5A, PDS5B, PEAK1, PGR, PHC1, PHF21A,
PHF3, PHIP, PHLDA1, PI15, PIAS2, PIK3C2A, PIK3C3, PIK3CA, PIK3CB, PIP4P2, PIP5K1C, PKN3, PKNOX1, PKNOX2, PLAGL2, PLAT, PLCL1, PLD1, PLD5, PLEKHA3, PLEKHA7, PLEKHG5, PLIN4, PLXDC2, PLXNC1,
PLXND1, PM20D2, PMAIP1, POFUT4, POGLUT3, POLI, POLR1F, POPDC1, POSTN, POU3F1, POU3F3, PPARGC1B, PPIP5K2, PPL, PPP1R12B, PPTC7, PRDM16, PRDM5, PREX1, PRICKLE1, PRKAR2A, PRKAR2B, PRKCA, PRKG1, PRKRA,
PRNP, PROX1, PRPF38B, PRPF40A, PRPF40B, PRRC1, PRRG1, PRRG4, PRSS12, PSD3, PSIP1, PTAR1, PTEN, PTP4A1, PTPN5, PTPRB, PTPRG, PUM1, PUM2, PWWP3B, PYGO1, QSER1, RAB11A, RAB11B, RAB11FIP2,
RAB21, RAB27B, RAB33B, RAB43, RAB9A, RAD23A, RAD51L3-RFFL, RANBP2, RAP1A, RASEF, RASGRP3, RASSF3, RB1CC1, RBBP6, RBBP8, RBFOX2, RBL2, RBM24, RBM28, RBM3, RBM33, RBM7, RBPMS, RCC1, RCN2,
RDH10, RERE, RERG, REST, REV1, REV3L, RFFL, RGMB, RGP1, RGPD6, RGS17, RGS7BP, RHOBTB1, RHOC, RIC1, RIPOR2, RLIM, RMND5A, RMND5B, RNF103, RNF11, RNF115, RNF125, RNF126, RNF150,
RNF152, RNF182, RNF217, ROCK1, ROR1, RORB, RORC, RP11-770J1.4, RP2, RPAP3, RPP14, RPRD1A, RPS6KA3, RPS6KA4, RPS6KA5, RPS6KA6, RPS6KB1, RRAGD, RRN3, RRP1B, RSF1, RSU1, RTEL1, RTN4RL1, RUNX1T1,
RWDD2A, RWDD4, RYBP, S1PR1, SAMD15, SAMD4A, SAP30L, SAR1B, SATB1, SAYSD1, SBF2, SBNO1, SCAI, SCARB2, SCMH1, SCN1A, SCN2A, SCOC, SDC2, SDC3, SDK2, SEC62, SEC63, SELENOK, SELENOT,
SEMA4D, SENP5, SEPHS1, SEPTIN7, SERBP1, SERINC3, SERINC5, SERTAD2, SESN3, SESTD1, SETD1A, SETD1B, SETD3, SETD9, SETX, SFPQ, SFT2D2, SFT2D3, SGIP1, SGTB, SH3BP5, SH3KBP1, SH3RF3, SHANK3, SHC3,
SHCBP1, SHISA5, SHISA6, SHISAL1, SHOC2, SIAH2, SIM1, SIRT7, SIX2, SIX4, SKI, SKP1, SLC12A5, SLC16A12, SLC16A9, SLC17A5, SLC17A8, SLC20A2, SLC23A2, SLC24A2, SLC25A12, SLC25A16, SLC25A26, SLC25A30, SLC25A32,
SLC26A2, SLC2A1, SLC30A10, SLC30A4, SLC30A5, SLC30A6, SLC30A7, SLC30A9, SLC33A1, SLC35E1, SLC35E2, SLC43A1, SLC43A2, SLC5A3, SLC67A2, SLC6A1, SLC6A6, SLC6A8, SLC71A1, SLC7A14, SLIT1, SLIT2, SLITRK4, SLK, SMAD2,
SMAD7, SMARCA5, SMARCAD1, SMARCC2, SMC3, SMC5, SMCHD1, SMIM14, SMLR1, SMOC1, SMTNL2, SMURF1, SNAP25, SNAP29, SNTB1, SNTB2, SNX11, SNX29, SNX9, SOCS3, SOCS4, SORT1, SOWAHB, SOWAHC, SOX3,
SOX4, SPATS2, SPCS3, SPHAR, SPIN1, SPIRE1, SPOCK2, SPPL2A, SPTLC2, SRD5A3, SREK1IP1, SRGAP1, SRI, SRSF6, SSBP2, SSH1, ST6GALNAC5, ST8SIA2, ST8SIA5, STAT5B, STIL, STIM2, STK24, STK35, STOML3,
STRN, STRN3, STT3A, STX6, STX7, STYX, SULF2, SUN1, SUPT3H, SVIL, SVIP, SWAP70, SWSAP1, SYAP1, SYDE2, SYNCRIP, SYT6, SYT7, SZRD1, TAF13, TANC2, TAP1, TAPT1, TASOR2, TBC1D15,
TBC1D8B, TBC1D9, TBX15, TBX5, TCF4, TCP11L2, TEAD1, TEAD3, TENT4B, TERF1, TFAM, TGDS, TGIF2, THAP2, THBS1, THG1L, THOC1, THRA, TIGD2, TIMM22, TLCD5, TLK1, TLX1, TM9SF2, TM9SF3,
TMEM106B, TMEM108, TMEM130, TMEM132D, TMEM167A, TMEM168, TMEM170B, TMEM198, TMEM201, TMEM216, TMEM236, TMEM237, TMEM245, TMEM248, TMEM257, TMEM26, TMEM33, TMEM39A, TMEM44, TMEM64, TMEM67, TMOD1, TMOD3, TMTC3, TNIK,
TNKS2, TNR, TNRC6C, TNS1, TOGARAM2, TOMM40, TOR1AIP1, TOR1B, TRAF3, TRANK1, TRAPPC8, TRERF1, TRHDE, TRIOBP, TRIP4, TRPM3, TRPM7, TRRAP, TSC1, TSC22D2, TSEN15, TSKU, TSPAN14, TSPAN3, TTBK2,
TTC28, TTLL7, TTPA, TULP4, TUSC1, TUT4, TWF1, U2SURP, UBALD2, UBE2E3, UBE2J1, UBE2N, UBE2V2, UBE2W, UBE2Z, UBN2, UBR3, UBXN7, UCP3, UGDH, UGGT1, UNC5C, UNKL, URB1, USP1,
USP13, USP15, USP18, USP25, USP28, USP46, USP47, USP9X, VASN, VCAN, VCL, VEGFC, VEZT, VGLL3, VHL, VIRMA, VMP1, VPS29, VPS37A, VPS37C, VPS4A, VPS54, VSNL1, WASF2, WDHD1,
WDR12, WDR17, WDR37, WDR43, WNT11, WNT2B, WNT3, WWC2, WWC3, XIAP, XPO4, XPOT, XRCC5, XRN1, XTBD1, YAF2, YES1, YIPF6, YOD1, YPEL2, YTHDF3, YY1, ZBED4, ZBTB10, ZBTB11,
ZBTB16, ZBTB20, ZBTB21, ZBTB34, ZBTB37, ZBTB43, ZBTB7A, ZBTB7C, ZC3H12B, ZC3H12C, ZC3H6, ZCCHC14, ZDHHC20, ZDHHC21, ZFP36L2, ZFYVE16, ZFYVE26, ZMYM3, ZNF10, ZNF106, ZNF24, ZNF282, ZNF304, ZNF384, ZNF395,
ZNF451, ZNF503, ZNF513, ZNF514, ZNF516, ZNF518B, ZNF592, ZNF598, ZNF618, ZNF652, ZNF654, ZNF664, ZNF704, ZNF740, ZNF770, ZNF777, ZNF829, ZNF831, ZNF839, ZNRF2, ZSWIM5

microRNA family: miR-340 (seed UAUAAAG)
Members: ptr-miR-340 UUAUAAAGCAAUGAGACUGAUU
